# Cornified envelope formation - Streptomyces parvulus
KEGG pathway spav04382
Organism: Streptomyces parvulus (Prokaryotes > Bacteria > Actinomycetota > Streptomyces)
Genes are placed on KEGG's reference pathway by orthology. The organism may not use every step.
Class: Organismal Systems > Development and regeneration

[Genes]
- Spa2297_00525: glycosyl hydrolase [K01201; EC 3.2.1.45]
- Spa2297_00490: histidine ammonia-lyase [K01745; EC 4.3.1.3]
- Spa2297_20880: histidine ammonia-lyase [K01745; EC 4.3.1.3]
